Carotenoid biosynthesis - Zymoseptoria tritici
KEGG pathway ztr00906
Organism: Zymoseptoria tritici (Eukaryotes > Fungi > Ascomycetes > Dothideomycetes)
Derived from the reference map by orthology, which does not show that the pathway is active here.
Class: Metabolism > Metabolism of terpenoids and polyketides

Lycopene biosynthesis, geranylgeranyl-PP => lycopene (module M00097, complete in this genome):
Step 1: Geranylgeranyl diphosphate => Prephytoene diphosphate. 2 Geranylgeranyl diphosphate <=> Diphosphate + Prephytoene diphosphate (R02065, EC 2.5.1.32). Catalysed by 15-cis-phytoene synthase / lycopene beta-cyclase: MYCGRDRAFT_51545.
Step 2: Prephytoene diphosphate => 15-cis-Phytoene. Prephytoene diphosphate <=> Diphosphate + 15-cis-Phytoene (R04218, EC 2.5.1.32). Catalysed by 15-cis-phytoene synthase / lycopene beta-cyclase: MYCGRDRAFT_51545.
Step 3: 15-cis-Phytoene => 15,9'-dicis-Phytofluene. Reaction R09653. No gene is listed for this step.
Step 4: 15,9'-dicis-Phytofluene => 9,15,9'-tricis-zeta-Carotene. Reaction R09654. No gene is listed for this step.
Step 5: 9,15,9'-tricis-zeta-Carotene => 9,9'-dicis-zeta-Carotene. Reaction R09655. No gene is listed for this step.
Step 6: 9,9'-dicis-zeta-Carotene => 7,9,9'-tricis-Neurosporene. Reaction R09656. No gene is listed for this step.
Step 7: 7,9,9'-tricis-Neurosporene => 7,9,7',9'-tetracis-Lycopene. Reaction R09658. No gene is listed for this step.
Step 8: 7,9,7',9'-tetracis-Lycopene => Lycopene. Reaction R07512. No gene is listed for this step.
Step 9: From the product of step 2: 15-cis-Phytoene => all-trans-Phytofluene. 15-cis-Phytoene + Acceptor <=> all-trans-Phytofluene + Reduced acceptor (R09692, EC 1.3.99.30). Catalysed by phytoene desaturase (3,4-didehydrolycopene-forming): MYCGRDRAFT_101921.
Step 10: all-trans-Phytofluene => all-trans-zeta-Carotene. all-trans-Phytofluene + Acceptor <=> all-trans-zeta-Carotene + Reduced acceptor (R04787, EC 1.3.99.30). Catalysed by phytoene desaturase (3,4-didehydrolycopene-forming): MYCGRDRAFT_101921.
Step 11: all-trans-zeta-Carotene => all-trans-Neurosporene. all-trans-zeta-Carotene + Reduced acceptor + Oxygen <=> all-trans-Neurosporene + 2 H2O + Acceptor (R04798, EC 1.3.99.30). Catalysed by phytoene desaturase (3,4-didehydrolycopene-forming): MYCGRDRAFT_101921.
Step 12: all-trans-Neurosporene => Lycopene. all-trans-Neurosporene + Reduced acceptor + Oxygen <=> Lycopene + Acceptor + 2 H2O (R04800, EC 1.3.99.30). Catalysed by phytoene desaturase (3,4-didehydrolycopene-forming): MYCGRDRAFT_101921.

Neurosporaxanthin biosynthesis, fungi, lycopene => neurosporaxanthin (module M01042, complete in this genome):
Step 1: Lycopene => 3,4-Dehydrolycopene. Lycopene + Reduced acceptor + Oxygen <=> 3,4-Dehydrolycopene + Acceptor + H2O (R07518, EC 1.3.99.30). Catalysed by phytoene desaturase (3,4-didehydrolycopene-forming): MYCGRDRAFT_101921.
Step 2: 3,4-Dehydrolycopene <=> Torulene (R10508, EC 5.5.1.19). Catalysed by 15-cis-phytoene synthase / lycopene beta-cyclase: MYCGRDRAFT_51545.
Step 3: Torulene => 4'-Apo-beta,psi-caroten-4'-al. Torulene + Oxygen <=> 4'-Apo-beta,psi-caroten-4'-al + 3-Methyl-2-butenal (R09782, EC 1.13.11.59). Catalysed by torulene dioxygenase: MYCGRDRAFT_72713, MYCGRDRAFT_72589.
Step 4: 4'-Apo-beta,psi-caroten-4'-al => Neurosporaxanthin. 4'-Apo-beta,psi-caroten-4'-al + NAD+ + H2O <=> Neurosporaxanthin + NADH + H+ (R09783, EC 1.2.1.82). Catalysed by beta-apo-4'-carotenal oxygenase: MYCGRDRAFT_98253.

Further reactions:
- Lycopene <=> gamma-Carotene (R05341, EC 5.5.1.19). Catalysed by 15-cis-phytoene synthase / lycopene beta-cyclase: MYCGRDRAFT_51545.
- gamma-Carotene <=> beta-Carotene (R03824, EC 5.5.1.19). Catalysed by 15-cis-phytoene synthase / lycopene beta-cyclase: MYCGRDRAFT_51545.
- Prephytoene diphosphate => 15-cis-Phytoene. Prephytoene diphosphate <=> all-trans-Phytoene + Diphosphate (R07270, EC 2.5.1.32). Catalysed by 15-cis-phytoene synthase / lycopene beta-cyclase: MYCGRDRAFT_51545.

Modules complete in this genome:
- Lycopene biosynthesis, geranylgeranyl-PP => lycopene (M00097)
- Neurosporaxanthin biosynthesis, fungi, lycopene => neurosporaxanthin (M01042)
